Carnitine biosynthesis in Tachuris rubrigastra

Class: Amine and polyamine biosynthesis. Proteins placed by automatic annotation (unreviewed entries).

Member: trimethyllysine dioxygenase (EC 1.14.11.8). Genes: Tmlhe (TACRUB_R04362, A0A7K4WUG3)
  N(6),N(6),N(6)-trimethyl-L-lysine + 2-oxoglutarate + O2 = (3S)-3-hydroxy-N(6),N(6),N(6)-trimethyl-L-lysine + succinate + CO2 [RHEA:14181]
Member: gamma-butyrobetaine dioxygenase (EC 1.14.11.1). Genes: Bbox1 (TACRUB_R08230, A0A7K4W3I9)
  4-(trimethylamino)butanoate + 2-oxoglutarate + O2 = carnitine + succinate + CO2 [RHEA:24028]
